Thiamine diphosphate biosynthesis in Chondrus crispus

Class: Cofactor biosynthesis. Proteins placed by automatic annotation (unreviewed entries).

Member: thiazole synthase (EC 2.8.1.10). Genes: thiG (CHC_160, M5DCS2)
  [ThiS sulfur-carrier protein]-C-terminal-Gly-aminoethanethioate + 2-iminoacetate + 1-deoxy-D-xylulose 5-phosphate = [ThiS sulfur-carrier protein]-C-terminal Gly-Gly + 2-[(2R,5Z)-2-carboxy-4-methylthiazol-5(2H)-ylidene]ethyl phosphate + 2 H2O + H(+) [RHEA:26297]
Other members. Genes: CHC_T00001330001 (R7Q0A9)
